Organism: Paenibacillus riograndensis. Proteins placed by automatic annotation (unreviewed entries).

Sub-pathway: CTP from cytidine
Step 1 of 3: uridine/cytidine kinase (EC 2.7.1.48). Genes: udk (AMQ84_21110, A0A132TRT5)
  uridine + ATP = UMP + ADP + H(+) [RHEA:16825]
  cytidine + ATP = CMP + ADP + H(+) [RHEA:24674]

Pathway: CTP biosynthesis via salvage pathway (pyrimidine metabolism) in Paenibacillus riograndensis.
